Organism: Actinacidiphila reveromycinica. Proteins placed by automatic annotation (unreviewed entries).

Sub-pathway: NH(3) and pyruvate from L-alanine
Step 1 of 1: alanine dehydrogenase (EC 1.4.1.1). Genes: RVR_1824 (A0A7U3UPT7)
  L-alanine + NAD(+) + H2O = pyruvate + NH4(+) + NADH + H(+) [RHEA:18405]

Pathway: L-alanine degradation via dehydrogenase pathway (amino-acid degradation) in Actinacidiphila reveromycinica.
